DNA replication - Pseudomonas batumici
KEGG pathway pbam03030
Organism: Pseudomonas batumici (Prokaryotes > Bacteria > other Gammaproteobacteria > Pseudomonas)
Genes are placed on KEGG's reference pathway by orthology. The organism may not use every step.
Only part of this genome's gene assignments is listed here.
Class: Genetic Information Processing > Replication and repair

A complex network of interacting proteins and enzymes is required for DNA replication. Generally, DNA replication follows a multistep enzymatic pathway. At the DNA replication fork, a DNA helicase (DnaB or MCM complex) precedes the DNA synthetic machinery and unwinds the duplex parental DNA in cooperation with the SSB or RPA. On the leading strand, replication occurs continuously in a 5 to 3 direction, whereas on the lagging strand, DNA replication occurs discontinuously by synthesis and joining of short Okazaki fragments. In prokaryotes, the leading strand replication apparatus consists of a DNA polymerase (pol III core), a sliding clamp (beta), and a clamp loader (gamma delta complex). The DNA primase (DnaG) is needed to form RNA primers. Normally, during replication of the lagging-strand DNA template, an RNA primer is removed either by an RNase H or by the 5 to 3 exonuclease activity of DNA pol I, and the DNA ligase joins the Okazaki fragments. In eukaryotes, three DNA polymerases (alpha, delta, and epsilon) have been identified. DNA primase forms a permanent complex with DNA polymerase alpha. PCNA and RFC function as a clamp and a clamp loader. FEN 1 and RNase H1 remove the RNA from the Okazaki fragments and DNA ligase I joins the DNA.

Genes:
ligA (NUH87_08785): DNA ligase (NAD+) [K01972; EC 6.5.1.2]
ligB (NUH87_19320): DNA ligase (NAD+) [K01972; EC 6.5.1.2]
dnaB (NUH87_14580): replicative DNA helicase [K02314; EC 5.6.2.3]
polA (NUH87_16720): DNA polymerase I [K02335; EC 2.7.7.7]
dnaE (NUH87_11520): DNA polymerase III subunit alpha [K02337; EC 2.7.7.7]
dnaN (NUH87_17180): DNA polymerase III subunit beta [K02338; EC 2.7.7.7]
holA (NUH87_21100): DNA polymerase III subunit delta [K02340; EC 2.7.7.7]
dnaX (NUH87_08685): DNA polymerase III subunit gamma/tau [K02343; EC 2.7.7.7]
rnhB (NUH87_11525): ribonuclease HII [K03470; EC 3.1.26.4]
